alpha-Linolenic acid metabolism - Paraburkholderia xenovorans LB400
KEGG pathway bxb00592
Organism: Paraburkholderia xenovorans LB400 (Prokaryotes > Bacteria > Betaproteobacteria > Paraburkholderia)
The steps and any description are KEGG's general ones. This genome's genes are matched to them by orthology.
Class: Metabolism > Lipid metabolism

Reactions
3-Oxo-OPC8-CoA => OPC6-CoA. OPC6-CoA + Acetyl-CoA <=> CoA + 3-Oxo-OPC8-CoA (R07891, EC 2.3.1.16). Catalysed by acetyl-CoA acyltransferase: DR64_7849, DR64_1713, DR64_447.
3-Oxo-OPC6-CoA => OPC4-CoA. OPC4-CoA + Acetyl-CoA <=> CoA + 3-Oxo-OPC6-CoA (R07895, EC 2.3.1.16). Catalysed by acetyl-CoA acyltransferase: DR64_7849, DR64_1713, DR64_447.
3-Oxo-OPC4-CoA => (+)-7-Isojasmonic acid CoA. (+)-7-Isojasmonic acid CoA + Acetyl-CoA <=> CoA + 3-Oxo-OPC4-CoA (R07899, EC 2.3.1.16). Catalysed by acetyl-CoA acyltransferase: DR64_7849, DR64_1713, DR64_447.

Compounds on the reference map, across all species
Phosphatidylcholine; (9S,13S,15Z)-12-Oxophyto-10,15-dienoate; (9Z,15Z)-(13S)-12,13-Epoxyoctadeca-9,11,15-trienoic acid; (9S,13S,15Z)-12-Oxo-10,11-dihydrophyto-15-enoate; 13(S)-HPOT; (9Z,12Z,15Z)-Octadecatrienoic acid; (-)-Jasmonic acid; 3-Hexenol; Methyl jasmonate; Stearidonic acid; Traumatic acid; Traumatin; 3-Hexenal; 12-Oxo-9(Z)-dodecenoic acid; 13(S)-HOT; (+)-7-Isojasmonic acid; (+)-7-Isomethyljasmonate; Etherolenic acid; Colnelenic acid; 9(S)-HPOT; 9-Oxononanoic acid; 3,6-Nonadienal; 9,10-EOT; 10-OPDA; 9(S)-HOT; OPC8-CoA; trans-2-Enoyl-OPC8-CoA; 3-Oxo-OPC8-CoA; OPC6-CoA; trans-2-Enoyl-OPC6-CoA; 3-Oxo-OPC6-CoA; OPC4-CoA; trans-2-Enoyl-OPC4-CoA; 3-Oxo-OPC4-CoA; (+)-7-Isojasmonic acid CoA; 2(R)-HPOT; 2(R)-HOT; Heptadecatrienal; Norlinolenic acid; Volicitin; 17-Hydroxylinolenic acid; (3Z)-Hex-3-en-1-yl acetate; 9-Hydroxy-12-oxo-10(E),15(Z)-octadecadienoic acid; 9-Hydroxy-12-oxo-15(Z)-octadecenoic acid
